Mitosis

Organism: Asparagus officinalis
Source: Plant Reactome R-AOF-9640713; GO: mitotic cell cycle (GO:0000278)

Inferred computationally, by protein orthology, from the curated rice pathway; names of forms and residue numbers follow that pathway's proteins.

Part of: Cell cycle
Child pathways:
- G1 phase (followed by: G1/S transition)
- G1/S transition (followed by: S phase)
- S phase

Participating genes (sub-pathways included) (47): A4U43_C01F16870, A4U43_C01F18770, A4U43_C02F430, A4U43_C03F18890, A4U43_C04F18800, A4U43_C04F22700, A4U43_C05F16650, LOC109823232, LOC109823629, LOC109824172, LOC109824352, LOC109824412, LOC109825400, LOC109825967, LOC109826168, LOC109826819, LOC109827824, LOC109828194, LOC109828979, LOC109829764, LOC109830588, LOC109830665, LOC109831581, LOC109832946, LOC109834149, LOC109836584, LOC109836802, LOC109837386, LOC109837475, LOC109837518, LOC109837664, LOC109837963, LOC109838651, LOC109840114, LOC109840691, LOC109842942, LOC109845383, LOC109846470, LOC109849113, LOC109849301, LOC109849440, LOC109850145, LOC109850348, LOC109850477, LOC109850600, LOC109850716, LOC109851010